Cytoskeleton organisation > actin and tubulin folding > CCT chaperonin folding complex > subunit gamma (CCT3)
Oryza sativa Kitaake, MapMan bin assignment (PLAZA 5.0)

Identifier: 20.3.1.3
Parent bin: Cytoskeleton organisation > actin and tubulin folding > CCT chaperonin folding complex

Genes assigned to this bin (2):
- OsKitaake02g106800
- OsKitaake06g177800
